C5-Branched dibasic acid metabolism - Gloeobacter morelensis
KEGG pathway gml00660
Organism: Gloeobacter morelensis (Prokaryotes > Bacteria > Cyanobacteriota > Gloeobacter)
Projected from a reference pathway through KEGG orthologs, so not all of it need apply to this organism.
Class: Metabolism > Carbohydrate metabolism

## Isoleucine biosynthesis, pyruvate => 2-oxobutanoate (module M00535, partly present)
1) Pyruvate => (R)-2-Methylmalate. Reaction R07399. No gene is listed for this step.
2) (R)-2-Methylmalate <=> 2-Methylmaleate. (R)-2-Methylmalate <=> 2-Methylmaleate + H2O (R03896, EC 4.2.1.35). Catalysed by 3-isopropylmalate/(R)-2-methylmalate dehydratase large subunit: leuC (ISF26_13970); 3-isopropylmalate/(R)-2-methylmalate dehydratase small subunit: ISF26_13965.
3) 2-Methylmaleate <=> D-erythro-3-Methylmalate. 2-Methylmaleate + H2O <=> D-erythro-3-Methylmalate (R03898, EC 4.2.1.35). Catalysed by 3-isopropylmalate/(R)-2-methylmalate dehydratase large subunit: leuC; 3-isopropylmalate/(R)-2-methylmalate dehydratase small subunit: ISF26_13965.
4) D-erythro-3-Methylmalate <=> 2-Oxobutanoate. 2-Oxobutanoate + CO2 + NADH + H+ <=> D-erythro-3-Methylmalate + NAD+ (R00994, EC 1.1.1.85). Catalysed by 3-isopropylmalate dehydrogenase: leuB (ISF26_07690).

## Further reactions
- Pyruvate => (S)-2-Acetolactate. (S)-2-Acetolactate + CO2 <=> 2 Pyruvate (R00226, EC 2.2.1.6). Catalysed by acetolactate synthase I/II/III large subunit: ISF26_03270, ilvB (ISF26_20715); acetolactate synthase I/III small subunit: ilvN (ISF26_20240).
- (S)-2-Acetolactate => (R)-Acetoin. (S)-2-Acetolactate <=> (R)-Acetoin + CO2 (R02948, EC 4.1.1.5). Catalysed by acetolactate decarboxylase: budA (ISF26_01720).
